Pathway: Cutin, suberine and wax biosynthesis - Erigeron canadensis (horseweed)
KEGG pathway ecad00073
Organism: Erigeron canadensis (horseweed) (Eukaryotes > Plants > Eudicots > Daisy family)
Genes are placed on KEGG's reference pathway by orthology. The organism may not use every step.
Class: Metabolism > Lipid metabolism

Reactions:
* Long-chain aldehyde => Alkane. Long-chain aldehyde <=> Alkane + CO (R09466, EC 4.1.99.5). Catalysed by aldehyde decarbonylase: 122590796, 122593064, 122595065, 122607219.
* Long-chain acyl-CoA + Primary alcohol => Wax ester. Long-chain acyl-CoA + Long-chain alcohol <=> CoA + Wax ester (R13459, EC 2.3.1.75). Catalysed by long-chain-alcohol O-fatty-acyltransferase: 122580193, 122601982, 122609928.
* Hexadecanoic acid => 16-Hydroxypalmitate. Hexadecanoic acid + [Reduced NADPH---hemoprotein reductase] + Oxygen <=> 16-Hydroxypalmitate + [Oxidized NADPH---hemoprotein reductase] + H2O (R09451, EC 1.14.14.80, 1.14.-.-). Catalysed by fatty acid omega-hydroxylase: 122594066, 122611330; long-chain fatty acid omega-monooxygenase: 122596424.
* Feruloyl-CoA + 16-Hydroxypalmitate => 16-Feruloyloxypalmitate. Feruloyl-CoA + 16-Hydroxypalmitate <=> CoA + 16-Feruloyloxypalmitate (R09106, EC 2.3.1.188). Catalysed by omega-hydroxypalmitate O-feruloyl transferase: 122589749.
* 16-Hydroxypalmitate <=> 16-Oxopalmitate (R09448, EC 1.1.-.-). Catalysed by fatty acid omega-hydroxy dehydrogenase: 122598080, 122607623.
* 16-Hydroxypalmitate => 10,16-Dihydroxyhexadecanoic acid. 16-Hydroxypalmitate + NADPH + Oxygen + H+ <=> 10,16-Dihydroxyhexadecanoic acid + NADP+ + H2O (R09460, EC 1.14.-.-). Catalysed by cytochrome P450 family 77 subfamily A: 122587197, 122598428, 122598665, 122603268.
* (9Z)-Octadecenoic acid => 18-Hydroxyoleate. (9Z)-Octadecenoic acid + [Reduced NADPH---hemoprotein reductase] + Oxygen <=> 18-Hydroxyoleate + [Oxidized NADPH---hemoprotein reductase] + H2O (R09452, EC 1.14.14.80). Catalysed by long-chain fatty acid omega-monooxygenase: 122594271; long-chain fatty acid omega-monooxygenase: 122596424.
* 18-Hydroxyoleate <=> 18-Oxooleate (R09455, EC 1.1.-.-). Catalysed by fatty acid omega-hydroxy dehydrogenase: 122598080, 122607623.
* 18-Hydroxyoleate => 9,10-Epoxy-18-hydroxystearate. 18-Hydroxyoleate + Lipid hydroperoxide <=> 9,10-Epoxy-18-hydroxystearate + Alcohol (R09463, EC 1.11.2.3). Catalysed by peroxygenase: 122581856, 122582793, 122582870, 122586119, 122589982, 122595913, 122597390, 122597391.
* Docosanoic acid => 22-Hydroxydocosanoate. Docosanoic acid + NADPH + Oxygen + H+ <=> 22-Hydroxydocosanoate + NADP+ + H2O (R09454, EC 1.14.-.-). Catalysed by fatty acid omega-hydroxylase: 122601211.
* 22-Hydroxydocosanoate <=> 22-Oxodocosanoate (R09456, EC 1.1.-.-). Catalysed by fatty acid omega-hydroxy dehydrogenase: 122598080, 122607623.
* (9Z)-Octadecenoic acid => 9,10-Epoxystearate. (9Z)-Octadecenoic acid + Lipid hydroperoxide <=> 9,10-Epoxystearate + Alcohol (R09462, EC 1.11.2.3). Catalysed by peroxygenase: 122581856, 122582793, 122582870, 122586119, 122589982, 122595913, 122597390, 122597391.
* 9,10-Epoxystearate => 9,10-Epoxy-18-hydroxystearate. 9,10-Epoxystearate + NADPH + Oxygen + H+ <=> 9,10-Epoxy-18-hydroxystearate + NADP+ + H2O (R09453, EC 1.14.-.-). Catalysed by fatty acid omega-hydroxylase: 122582834, 122592086, 122593572.
* Long-chain acyl-CoA <=> Wax ester (R09474, EC 2.3.1.20). Catalysed by diacylglycerol/phytol O-acyltransferase: 122586580, 122588686, 122603011.
* Long-chain acyl-CoA => Long-chain alcohol. Long-chain acyl-CoA + 2 NADPH + 2 H+ <=> Long-chain alcohol + 2 NADP+ + CoA (R10104, EC 1.2.1.84). Catalysed by alcohol-forming fatty acyl-CoA reductase: 122581946, 122584694, 122595677, 122605488.
